Organism: Ruegeria profundi. Proteins placed by automatic annotation (unreviewed entries).

Member: anhydro-N-acetylmuramic acid kinase (EC 2.7.1.170). Genes: anmK (AVO44_01875, A0A0X3U5J6)
  1,6-anhydro-N-acetyl-beta-muramate + ATP + H2O = N-acetyl-D-muramate 6-phosphate + ADP + H(+) [RHEA:24952]

Pathway: peptidoglycan recycling (cell wall biogenesis) in Ruegeria profundi.
